Fructose and mannose metabolism - Alkalicoccobacillus gibsonii
KEGG pathway bgi00051
Organism: Alkalicoccobacillus gibsonii (Prokaryotes > Bacteria > Bacilli > Alkalicoccobacillus)
Derived from the reference map by orthology, which does not show that the pathway is active here.
Class: Metabolism > Carbohydrate metabolism

[Reactions]
D-Fructose 6-phosphate <=> D-Mannose 6-phosphate. D-Mannose 6-phosphate <=> D-Fructose 6-phosphate (R00772, EC 5.3.1.8). Catalysed by mannose-6-phosphate isomerase: BGM20_00275, BGM20_18025, BGM20_12070.
D-Fructose => D-Fructose 6-phosphate. ATP + D-Fructose <=> ADP + D-Fructose 6-phosphate (R00760, EC 2.7.1.4). Catalysed by fructokinase: BGM20_18020, BGM20_18235.
D-Fructose 6-phosphate => D-Fructose 1,6-bisphosphate. ATP + D-Fructose 6-phosphate <=> ADP + D-Fructose 1,6-bisphosphate (R00756, EC 2.7.1.11). Catalysed by 6-phosphofructokinase 1: BGM20_08540.
D-Fructose 1,6-bisphosphate => D-Fructose 6-phosphate. D-Fructose 1,6-bisphosphate + H2O <=> D-Fructose 6-phosphate + Orthophosphate (R00762, EC 3.1.3.11). Catalysed by fructose-1,6-bisphosphatase II: BGM20_12770; fructose-1,6-bisphosphatase III: BGM20_14325.
D-Fructose 1,6-bisphosphate <=> D-Glyceraldehyde 3-phosphate. D-Fructose 1,6-bisphosphate <=> Glycerone phosphate + D-Glyceraldehyde 3-phosphate (R01068, EC 4.1.2.13). Catalysed by fructose-bisphosphate aldolase, class II: BGM20_12785.
D-Glyceraldehyde 3-phosphate <=> Glycerone phosphate (R01015, EC 5.3.1.1). Catalysed by triosephosphate isomerase (TIM): BGM20_11075.
D-Fructose 1-phosphate <=> Glycerone phosphate + D-Glyceraldehyde (R02568, EC 4.1.2.13). Catalysed by fructose-bisphosphate aldolase, class II: BGM20_12785.
D-Fructose 1-phosphate => D-Fructose 1,6-bisphosphate. ATP + D-Fructose 1-phosphate <=> ADP + D-Fructose 1,6-bisphosphate (R13203, EC 2.7.1.56). Catalysed by 1-phosphofructokinase: BGM20_01560.
D-Fructose => D-Fructose 1-phosphate. Protein N(pi)-phospho-L-histidine + D-Fructose <=> Protein histidine + D-Fructose 1-phosphate (R03232, EC 2.7.1.202). Catalysed by fructose PTS system EIIBC or EIIC component: BGM20_01565; fructose PTS system EIID component: BGM20_07410; fructose PTS system EIIA component: BGM20_07425; fructose PTS system EIIB component: BGM20_07420; fructose PTS system EIIC component: BGM20_07415.
D-Mannose => D-Mannose 6-phosphate. Protein N(pi)-phospho-L-histidine + D-Mannose <=> Protein histidine + D-Mannose 6-phosphate (R02630, EC 2.7.1.191). Catalysed by mannose PTS system EIIBCA component: BGM20_00270.
1,4-beta-D-Mannan => D-Mannose. 1,4-beta-D-Mannan + (n-1) H2O <=> n D-Mannose (R01332, EC 3.2.1.78). Catalysed by mannan endo-1,4-beta-mannosidase: BGM20_18030.
Fructan => D-Fructose. Fructan(n+1) + H2O <=> D-Fructose + Fructan(n) (R00879, EC 3.2.1.80). Catalysed by fructan beta-fructosidase: BGM20_07405.
L-Rhamnose <=> L-Rhamnulose (R02437, EC 5.3.1.14). Catalysed by L-rhamnose isomerase: BGM20_09675.
L-Rhamnulose => L-Rhamnulose 1-phosphate. ATP + L-Rhamnulose <=> ADP + L-Rhamnulose 1-phosphate (R03014, EC 2.7.1.5). Catalysed by rhamnulokinase: BGM20_09685.
D-Sorbitol <=> D-Fructose. D-Sorbitol + NAD+ <=> D-Fructose + NADH + H+ (R00875, EC 1.1.1.14). Catalysed by L-iditol 2-dehydrogenase: BGM20_18225.
alpha-D-Glucose <=> D-Fructose (R00878, EC 5.3.1.5). Catalysed by xylose isomerase: BGM20_03315.
D-Allose 6-phosphate <=> D-Allulose 6-phosphate (R09030, EC 5.3.1.6). Catalysed by ribose 5-phosphate isomerase B: BGM20_12680.
D-Mannitol 1-phosphate <=> D-Fructose 6-phosphate. D-Mannitol 1-phosphate + NAD+ <=> D-Fructose 6-phosphate + NADH + H+ (R00758, EC 1.1.1.17). Catalysed by mannitol-1-phosphate 5-dehydrogenase: BGM20_17075.
Mannitol => D-Mannitol 1-phosphate. Protein N(pi)-phospho-L-histidine + Mannitol <=> Protein histidine + D-Mannitol 1-phosphate (R02704, EC 2.7.1.197). Catalysed by mannitol PTS system EIIA component: BGM20_17070; mannitol PTS system EIICBA or EIICB component: BGM20_17065.
